One subsystem of EMBL GEMs Nitrincola lacisaponensis 4CA, a genome-scale metabolic model of Nitrincola lacisaponensis 4CA: 8 reactions and 6 genes.
The model file names no subsystems; reactions are grouped by the subsystem or pathway that their identifiers have in BiGG, VMH, KEGG or MetaCyc, so a group may be only a fragment of its pathway.

1. Glucose 6 phosphate isomerase, EC 5.3.1.9
   D-Glucose 6-phosphate <=> Beta D glucose 6 phosphate  (cytosol)
   Genes: WP_036548126.1

2. Ribose-5-phosphate isomerase, EC 5.3.1.6
   Alpha-D-Ribose 5-phosphate <=> D-Ribulose 5-phosphate  (cytosol)
   Genes: WP_036543331.1

3. Ribulose 5-phosphate 3-epimerase, EC 5.1.3.1
   D-Ribulose 5-phosphate <=> D-Xylulose 5-phosphate  (cytosol)
   Genes: WP_036543852.1

4. Transketolase, EC 2.2.1.1
   Alpha-D-Ribose 5-phosphate + D-Xylulose 5-phosphate <=> Glyceraldehyde 3-phosphate + Sedoheptulose 7-phosphate  (cytosol)
   Genes: WP_036544105.1

5. Transaldolase, EC 2.2.1.2
   Glyceraldehyde 3-phosphate + Sedoheptulose 7-phosphate <=> D-Erythrose 4-phosphate + D-Fructose 6-phosphate  (cytosol)
   Genes: WP_036550157.1

6. Transketolase, EC 2.2.1.1
   D-Erythrose 4-phosphate + D-Xylulose 5-phosphate <=> D-Fructose 6-phosphate + Glyceraldehyde 3-phosphate  (cytosol)
   Genes: WP_036544105.1

7. Phosphofructokinase (s7p), EC 2.7.1.11
   ATP + Sedoheptulose 7-phosphate => ADP + H+ + Sedoheptulose 1,7-bisphosphate  (cytosol)
   Genes: WP_051632417.1

8. Sedoheptulose-bisphosphatase, EC 3.1.3.37
   H2O + Sedoheptulose 1,7-bisphosphate => Phosphate + Sedoheptulose 7-phosphate  (cytosol)

Genes: WP_036548126.1, WP_051632417.1, WP_036543852.1, WP_036543331.1, WP_036550157.1, WP_036544105.1

Subsystem: Pentose phosphate pathway